Pathway: Amino sugar and nucleotide sugar metabolism - Ignatzschineria larvae
KEGG pathway ilv00520
Organism: Ignatzschineria larvae (Prokaryotes > Bacteria > other Gammaproteobacteria > Ignatzschineria)
Derived from the reference map by orthology, which does not show that the pathway is active here.
Only part of this genome's gene assignments is listed here.
Class: Metabolism > Glycan biosynthesis and metabolism

UDP-MurNAc biosynthesis, Fru-6P => UDP-MurNAc (module M00995, complete in this genome):
1) D-Fructose 6-phosphate => D-Glucosamine 6-phosphate. L-Glutamine + D-Fructose 6-phosphate <=> L-Glutamate + D-Glucosamine 6-phosphate (R00768, EC 2.6.1.16). Catalysed by glutamine---fructose-6-phosphate transaminase (isomerizing): glmS (WMO13_06940).
2) D-Glucosamine 6-phosphate <=> alpha-D-Glucosamine 1-phosphate. alpha-D-Glucosamine 1-phosphate <=> D-Glucosamine 6-phosphate (R02060, EC 5.4.2.10). Catalysed by phosphoglucosamine mutase: glmM (WMO13_05720).
3) alpha-D-Glucosamine 1-phosphate => N-Acetyl-alpha-D-glucosamine 1-phosphate. Acetyl-CoA + alpha-D-Glucosamine 1-phosphate <=> CoA + N-Acetyl-alpha-D-glucosamine 1-phosphate (R05332, EC 2.3.1.157). Catalysed by bifunctional UDP-N-acetylglucosamine pyrophosphorylase / glucosamine-1-phosphate N-acetyltransferase: glmU (WMO13_08255).
4) N-Acetyl-alpha-D-glucosamine 1-phosphate => UDP-N-acetyl-alpha-D-glucosamine. UTP + N-Acetyl-alpha-D-glucosamine 1-phosphate <=> Diphosphate + UDP-N-acetyl-alpha-D-glucosamine (R00416, EC 2.7.7.23). Catalysed by bifunctional UDP-N-acetylglucosamine pyrophosphorylase / glucosamine-1-phosphate N-acetyltransferase: glmU.
5) UDP-N-acetyl-alpha-D-glucosamine => UDP-N-acetyl-3-(1-carboxyvinyl)-D-glucosamine. Phosphoenolpyruvate + UDP-N-acetyl-alpha-D-glucosamine <=> UDP-N-acetyl-3-(1-carboxyvinyl)-D-glucosamine + Orthophosphate (R00660, EC 2.5.1.7). Catalysed by UDP-N-acetylglucosamine 1-carboxyvinyltransferase: murA (WMO13_04645).
6) UDP-N-acetyl-3-(1-carboxyvinyl)-D-glucosamine => UDP-N-acetylmuramate. UDP-N-acetylmuramate + NAD+ <=> UDP-N-acetyl-3-(1-carboxyvinyl)-D-glucosamine + NADH + H+ (R03191, EC 1.3.1.98). Catalysed by UDP-N-acetylmuramate dehydrogenase: murB (WMO13_06270). Alternatively: UDP-N-acetylmuramate + NADP+ <=> UDP-N-acetyl-3-(1-carboxyvinyl)-D-glucosamine + NADPH + H+ (R03192, EC 1.3.1.98). Catalysed by UDP-N-acetylmuramate dehydrogenase: murB.

Further reactions:
* 1,6-Anhydro-N-acetyl-beta-muramate => N-Acetylmuramic acid 6-phosphate. ATP + 1,6-Anhydro-N-acetyl-beta-muramate + H2O <=> ADP + N-Acetylmuramic acid 6-phosphate (R12755, EC 2.7.1.170). Catalysed by anhydro-N-acetylmuramic acid kinase: anmK (WMO13_00190).
* D-Glucose 1-phosphate <=> UDP-glucose. UTP + D-Glucose 1-phosphate <=> Diphosphate + UDP-glucose (R00289, EC 2.7.7.9). Catalysed by UTP--glucose-1-phosphate uridylyltransferase: galU (WMO13_07120).
* UDP-glucose <=> UDP-alpha-D-galactose (R00291, EC 5.1.3.2). Catalysed by UDP-glucose 4-epimerase: galE (WMO13_07105).
* N-Acetyl-D-glucosamine 6-phosphate => D-Glucosamine 6-phosphate. N-Acetyl-D-glucosamine 6-phosphate + H2O <=> D-Glucosamine 6-phosphate + Acetate (R02059, EC 3.5.1.25). Catalysed by N-acetylglucosamine-6-phosphate deacetylase: nagA (WMO13_03405).
* Chitobiose => N-Acetyl-D-glucosamine. Chitobiose + H2O <=> 2 N-Acetyl-D-glucosamine (R00022, EC 3.2.1.52). Catalysed by beta-N-acetylhexosaminidase: nagZ (WMO13_02375).
* N-Acetylmuramic acid 6-phosphate <=> N-Acetyl-D-glucosamine 6-phosphate. (R)-Lactate + N-Acetyl-D-glucosamine 6-phosphate <=> N-Acetylmuramic acid 6-phosphate + H2O (R08555, EC 4.2.1.126). Catalysed by N-acetylmuramic acid 6-phosphate etherase: murQ (WMO13_00185).
* alpha-D-Glucose 6-phosphate <=> beta-D-Fructose 6-phosphate (R02740, EC 5.3.1.9). Catalysed by glucose-6-phosphate isomerase: pgi (WMO13_07110).
* alpha-D-Glucose 6-phosphate <=> D-Fructose 6-phosphate (R13199, EC 5.3.1.9). Catalysed by glucose-6-phosphate isomerase: pgi.

Modules complete in this genome:
* UDP-GlcNAc biosynthesis, prokaryotes, Fru-6P => UDP-GlcNAc (M00909)
* UDP-MurNAc biosynthesis, Fru-6P => UDP-MurNAc (M00995)
